UMP biosynthesis via de novo pathway in Rhizorhabdus histidinilytica

Class: Pyrimidine metabolism. Proteins placed by automatic annotation (unreviewed entries).

Sub-pathway: (S)-dihydroorotate from bicarbonate
Step 1 of 3: carbamoyl-phosphate synthase (glutamine-hydrolyzing) (EC 6.3.5.5); glutaminase (EC 3.5.1.2). Genes: carA (SAMN06295920_10810, A0A1T5F0J2)
  hydrogencarbonate + L-glutamine + 2 ATP + H2O = carbamoyl phosphate + L-glutamate + 2 ADP + phosphate + 2 H(+) [RHEA:18633]
  L-glutamine + H2O = L-glutamate + NH4(+) [RHEA:15889]
Step 1 of 3: carbamoyl-phosphate synthase (glutamine-hydrolyzing) (EC 6.3.5.5); carbamoyl-phosphate synthase (ammonia) (EC 6.3.4.16). Genes: carB (SAMN06295920_1088, A0A1T5F092)
  hydrogencarbonate + L-glutamine + 2 ATP + H2O = carbamoyl phosphate + L-glutamate + 2 ADP + phosphate + 2 H(+) [RHEA:18633]
  hydrogencarbonate + NH4(+) + 2 ATP = carbamoyl phosphate + 2 ADP + phosphate + 2 H(+) [RHEA:18029]
Step 2 of 3: aspartate carbamoyltransferase (EC 2.1.3.2). Genes: pyrB (SAMN06295920_108188, A0A1T5F645)
  carbamoyl phosphate + L-aspartate = N-carbamoyl-L-aspartate + phosphate + H(+) [RHEA:20013]

Sub-pathway: orotate from (S)-dihydroorotate (quinone route)
Step 1 of 1: dihydroorotate dehydrogenase (quinone) (EC 1.3.5.2). Genes: pyrD (SAMN06295920_106308, A0A1T5E9U6)
  (S)-dihydroorotate + a quinone = orotate + a quinol [RHEA:30187]

Sub-pathway: UMP from orotate
Step 1 of 2: orotate phosphoribosyltransferase (EC 2.4.2.10). Genes: pyrE (SAMN06295920_102336, A0A1T5AZ07)
  orotidine 5'-phosphate + diphosphate = orotate + 5-phospho-alpha-D-ribose 1-diphosphate [RHEA:10380]
Step 2 of 2: orotidine-5'-phosphate decarboxylase (EC 4.1.1.23). Genes: SAMN06295920_102547 (A0A1T5B750)
  orotidine 5'-phosphate + H(+) = UMP + CO2 [RHEA:11596]
